Escherichia coli DSM 103246

Carbohydrate-active enzymes of this genome, by CAZy family (locus or protein name [GenBank protein]).
Taxonomy ID: 562
Lineage: cellular organisms; Bacteria; Pseudomonadati; Pseudomonadota; Gammaproteobacteria; Enterobacterales; Enterobacteriaceae; Escherichia
Glycoside Hydrolases (GH) in 52 proteins; GlycosylTransferases (GT) in 41 proteins; Carbohydrate Esterases (CE) in 5 proteins; Carbohydrate-Binding Modules (CBM) in 8 proteins

GH1 (3): Eco28_00947 (BglA) [AQZ75974.1]; Eco28_02570 (CelA) [AQZ77502.1]; Eco28_01161 (AscB) [AQZ76179.1]
GH2 (3): Eco28_00685 (EbgA) [AQZ75727.1]; Eco28_02433 (UidA) [AQZ77370.1]; Eco28_03992 (LacZ) [AQZ78852.1]
GH3 (2): Eco28_01841 [AQZ76816.1]; Eco28_03031 (NagZ) [AQZ77938.1]
GH4 (3): Eco28_00017 [AQZ75097.1]; Eco28_02293 (CelF) [AQZ77241.1]; Eco28_04816 [AQZ79623.1]
GH8 (1): Eco28_00203 (YhjM) [AQZ75268.1]
GH13 (4): Eco28_02094 [AQZ77050.1]; Eco28_02828 [AQZ77746.1]; Eco28_00149 (MalS) [AQZ75220.1]; Eco28_04565 [AQZ79387.1]
GH19 (1): Eco28_01474 [AQZ76464.1]
GH23 (4): Eco28_04440 [AQZ79268.1]; Eco28_00880 (MltC) [AQZ75910.1]; Eco28_02965 [AQZ77874.1]; Eco28_01355 [AQZ76355.1]
GH23+CBM50+CBM50 (1): Eco28_04206 (MltD) [AQZ79051.1]
GH24 (3): Eco28_02756 [AQZ77677.1]; Eco28_03058 [AQZ77965.1]; Eco28_02499 (YdfQ) [AQZ77434.1]
GH25 (1): Eco28_01881 (YegX) [AQZ76853.1]
GH31 (2): Eco28_00064 [AQZ75137.1]; Eco28_05204 (YihQ) [AQZ79981.1]
GH32 (2): Eco28_04727 (RafD) [AQZ79541.1]; Eco28_01613 (CscA) [AQZ76597.1]
GH36 (1): Eco28_04725 (RafA) [AQZ79539.1]
GH37 (2): Eco28_00215 (TreF) [AQZ75280.1]; Eco28_02956 (TreA) [AQZ77865.1]
GH43 (1): Eco28_04311 [AQZ79146.1]
GH63 (1): Eco28_00681 [AQZ75723.1]
GH65 (1): Eco28_02821 [AQZ77739.1]
GH73 (1): Eco28_03108 (FlgJ) [AQZ78013.1]
GH77 (1): Eco28_00368 (MalQ) [AQZ75428.1]
GH102 (1): Eco28_01058 (MltA) [AQZ76079.1]
GH103 (1): Eco28_01176 (MltB) [AQZ76194.1]
GH104 (1): Eco28_05138 [AQZ79916.1]
GH108 (1): Eco28_03190 [AQZ78093.1]
GH127 (1): Eco28_00144 [AQZ75215.1]
GH186 (2): Eco28_03140 (MdoG) [AQZ78045.1]; Eco28_02687 (MdoD) [AQZ77615.1]
GHnc (3): Eco28_00150 [AQZ75221.1]; Eco28_01008 (fragment) [AQZ76034.1]; Eco28_03091 [AQZ77998.1]
GT2 (9): Eco28_00103 [AQZ75175.1]; Eco28_01930 [AQZ76895.1]; Eco28_03139 (ModH) [AQZ78044.1]; Eco28_01934 (WcaE) [AQZ76899.1]; Eco28_01957 [AQZ76921.1]; Eco28_01715 (YfbF) [AQZ76695.1]; Eco28_00201 (BcsA) [AQZ75266.1]; Eco28_00290 [AQZ75353.1]; Eco28_03239 (PgaC) [AQZ78142.1]
GT4 (6): Eco28_01959 (WbbK) [AQZ76923.1]; Eco28_00090 [AQZ75162.1]; Eco28_01963 (WbuB) [AQZ76927.1]; Eco28_01945 [AQZ76910.1]; Eco28_01932 [AQZ76897.1]; Eco28_01939 [AQZ76904.1]
GT5 (1): Eco28_00349 (GlgA) [AQZ75411.1]
GT8 (3): Eco28_00095 [AQZ75167.1]; Eco28_00092 [AQZ75164.1]; Eco28_00093 [AQZ75165.1]
GT9 (3): Eco28_00098 (WaaC) [AQZ75170.1]; Eco28_00099 [AQZ75171.1]; Eco28_00089 (WaaQ) [AQZ75161.1]
GT19 (1): Eco28_04237 (LpxB) [AQZ79074.1]
GT20 (1): Eco28_02124 (OtsA) [AQZ77077.1]
GT25 (1): Eco28_00096 [AQZ75168.1]
GT26 (1): Eco28_05295 [AQZ80056.1]
GT28 (1): Eco28_04332 (MurG) [AQZ79166.1]
GT30 (1): Eco28_00087 [AQZ75160.1]
GT35 (2): Eco28_00367 [AQZ75427.1]; Eco28_00350 [AQZ75412.1]
GT51 (4): Eco28_00550 (MtgA) [AQZ75600.1]; Eco28_04270 (MrcB) [AQZ79106.1]; Eco28_00388 (MrcA) [AQZ75448.1]; Eco28_01400 [AQZ76394.1]
GT56 (1): Eco28_05297 [AQZ80058.1]
GT83 (1): Eco28_01712 (ArnT) [AQZ76692.1]
GT119 (2): Eco28_03693 [AQZ78568.1]; Eco28_04333 (FtsW) [AQZ79167.1]
GT120 (1): Eco28_05296 [AQZ80057.1]
GT121 (1): Eco28_00097 [AQZ75169.1]
GT135 (1): Eco28_01958 (WzY) [AQZ76922.1]
CE4+GH153 (1): Eco28_03238 [AQZ78141.1]
CE8 (1): Eco28_03560 [AQZ78449.1]
CE9 (2): Eco28_00627 (AgaA) [AQZ75671.1]; Eco28_03652 (NagA) [AQZ78536.1]
CE11 (1): Eco28_04326 (LpxC) [AQZ79160.1]
CBM34+GH13 (1): Eco28_03931 [AQZ78792.1]
CBM48+GH13 (2): Eco28_00346 [AQZ75408.1]; Eco28_00347 [AQZ75409.1]
CBM50 (4): Eco28_02163 [AQZ77115.1]; Eco28_00983 (YgeR) [AQZ76010.1]; Eco28_01135 (NlpD) [AQZ76153.1]; Eco28_01213 [AQZ76226.1]